EMBL GEMs Nocardia terpenica IFM 0406: Amino acids and related molecules
Organism: Nocardia terpenica IFM 0406
3 reactions and 3 genes.
The model file names no subsystems; reactions are grouped by the subsystem or pathway that their identifiers have in BiGG, VMH, KEGG or MetaCyc, so a group may be only a fragment of its pathway.

1. Gamma glutamyltransferase, EC 3.4.19, 3.4.19.13
   Reduced glutathione + H2O <-> Cys-Gly + L-Glutamate  (extracellular space)
   Genes: WP_067585978.1

2. Histidinol phosphate transaminase, EC 2.6.1.9
   L-Glutamate + 3-(Imidazol-4-yl)-2-oxopropyl phosphate -> 2-Oxoglutarate + H+ + L-Histidinol phosphate  (cytosol)
   Genes: WP_067591638.1

3. Ornithine carbamoyltransferase, EC 2.1.3.3
   Carbamoyl phosphate + L Ornithine <-> L-Citrulline + H+ + Phosphate  (cytosol)
   Genes: WP_067584372.1